MapMan bin: Protein biosynthesis > organelle machinery > mitochondrial ribosome > large ribosomal subunit proteome > component mtRPL36
Species: Erigeron canadensis
Database: MapMan bin assignment (PLAZA 5.0)
Identifier: 17.7.1.1.29
Parent bin: Protein biosynthesis > organelle machinery > mitochondrial ribosome > large ribosomal subunit proteome

Genes assigned to this bin (1):
- ECA246G0448
